EMBL GEMs Vibrio gazogenes ATCC 43942: Oxidative Phosphorylation
Organism: Vibrio gazogenes ATCC 43942
28 reactions and 41 genes.
The model file names no subsystems; reactions are grouped by the subsystem or pathway that their identifiers have in BiGG, VMH, KEGG or MetaCyc, so a group may be only a fragment of its pathway.

1. ATP synthase (four protons for one ATP) (periplasm), EC 3.6.3.14
   ADP [cytosol] + Phosphate [cytosol] + 4 H+ [periplasm] => ATP [cytosol] + 3 H+ [cytosol] + H2O [cytosol]
   Genes: WP_021021400.1 and WP_021021401.1 and WP_021021402.1 and WP_021021404.1 and WP_021021405.1 and WP_021021406.1 and WP_021021407.1 and WP_027694350.1

2. Cytochrome oxidase bd (ubiquinol-8: 2 protons)
   2 H+ [cytosol] + 0.5 O2 [cytosol] + Ubiquinol-8 [cytosol] => H2O [cytosol] + Ubiquinone-8 [cytosol] + 2 H+ [extracellular space]
   Genes: WP_027694165.1 and WP_088134438.1

3. Cytochrome oxidase bd (ubiquinol-8: 2 protons) (periplasm)
   2 H+ [cytosol] + 0.5 O2 [cytosol] + Ubiquinol-8 [cytosol] => H2O [cytosol] + Ubiquinone-8 [cytosol] + 2 H+ [periplasm]
   Genes: WP_027694165.1 and WP_088134438.1

4. Cytochrome oxidase bo3 (ubiquinol-8: 2.5 protons)
   2.5 H+ [cytosol] + 0.5 O2 [cytosol] + Ubiquinol-8 [cytosol] => H2O [cytosol] + Ubiquinone-8 [cytosol] + 2.5 H+ [extracellular space]
   Genes: WP_038184500.1 and WP_088135145.1 and WP_088135146.1 and WP_088135319.1

5. Cytochrome oxidase bo3 (ubiquinol-8: 4 protons) (periplasm)
   4 H+ [cytosol] + 0.5 O2 [cytosol] + Ubiquinol-8 [cytosol] => H2O [cytosol] + Ubiquinone-8 [cytosol] + 4 H+ [periplasm]
   Genes: WP_038184500.1 and WP_088135145.1 and WP_088135146.1 and WP_088135319.1

6. Formate dehydrogenase (quinone-8: 2 protons), EC 1.2.2.1
   Formate [cytosol] + 3 H+ [cytosol] + Ubiquinone-8 [cytosol] => CO2 [cytosol] + Ubiquinol-8 [cytosol] + 2 H+ [extracellular space]
   Genes: WP_027694107.1

7. Glycerol-3-phosphate dehydrogenase (ubiquinone-8)
   Glycerol 3-phosphate + Ubiquinone-8 => Dihydroxyacetone phosphate + Ubiquinol-8  (cytosol)
   Genes: WP_021019567.1 or (WP_088135082.1 and WP_088135312.1) or (WP_088135082.1 and WP_088135083.1 and WP_088135312.1)

8. L-Lactate dehydrogenase (ubiquinone), EC 1.1.2.3
   L-Lactate + Ubiquinone-8 => Pyruvate + Ubiquinol-8  (cytosol)
   Genes: WP_088135054.1 and WP_088135055.1 and WP_088135056.1

9. NADH dehydrogenase (ubiquinone-8 )
   H+ + NADH + Ubiquinone-8 => NAD+ + Ubiquinol-8  (cytosol)
   Genes: WP_021020102.1

10. NADPH Quinone Reductase (Ubiquinone-8)
   H+ + NADPH + Ubiquinone-8 => NADP+ + Ubiquinol-8  (cytosol)
   Genes: WP_088133572.1

11. NAD transhydrogenase, EC 1.6.1.3
   NAD+ + NADPH => NADH + NADP+  (cytosol)
   Genes: WP_027694309.1 or (WP_021019280.1 and WP_088134778.1)

12. QRr
   H+ + NADPH + Ubiquinone => NADP+ + Ubiquinol  (cytosol)
   Genes: WP_088133300.1

13. Succinate dehyrdogenase
   FADH2 + Ubiquinone-8 => FAD + Ubiquinol-8  (cytosol)
   Genes: WP_088133321.1 and WP_088133322.1 and WP_088133323.1 and WP_088133324.1

14. NAD(P) transhydrogenase, EC 1.6.1.1
   NADH [cytosol] + NADP+ [cytosol] + 2 H+ [extracellular space] => 2 H+ [cytosol] + NAD+ [cytosol] + NADPH [cytosol]
   Genes: WP_021019280.1 and WP_088134778.1

15. NAD(P) transhydrogenase (periplasm), EC 1.6.1.1
   NADH [cytosol] + NADP+ [cytosol] + 2 H+ [periplasm] => 2 H+ [cytosol] + NAD+ [cytosol] + NADPH [cytosol]
   Genes: WP_021019280.1 and WP_088134778.1

16. Thioredoxin reductase (NADPH), EC 1.8.1.9
   H+ + NADPH + Oxidized thioredoxin => NADP+ + Reduced thioredoxin  (cytosol)
   Genes: WP_021020471.1 or WP_021021372.1 or WP_088134747.1 or (WP_021020471.1 and WP_021021372.1) or (WP_021020471.1 and WP_088134552.1)

17. Cytochrome oxidase bd (menaquinol-8: 2 protons) (periplasm)
   2 H+ [cytosol] + Menaquinol 8 [cytosol] + 0.5 O2 [cytosol] => H2O [cytosol] + Menaquinone 8 [cytosol] + 2 H+ [periplasm]
   Genes: WP_027694165.1 and WP_088134438.1

18. Glycerol-3-phosphate dehydrogenase (menaquinone-8)
   Glycerol 3-phosphate + Menaquinone 8 => Dihydroxyacetone phosphate + Menaquinol 8  (cytosol)
   Genes: (WP_088135082.1 and WP_088135312.1) or (WP_088135082.1 and WP_088135083.1 and WP_088135312.1)

19. L-Lactate dehydrogenase (menaquinone), EC 1.1.2.3
   L-Lactate + Menaquinone 8 => Menaquinol 8 + Pyruvate  (cytosol)
   Genes: WP_088135054.1 and WP_088135055.1 and WP_088135056.1

20. NADH dehydrogenase (menaquinone-8 & 0 protons)
   H+ + Menaquinone 8 + NADH => Menaquinol 8 + NAD+  (cytosol)
   Genes: WP_021020102.1 or WP_088133381.1

21. NADPH Quinone Reductase (Menaquinone-8)
   H+ + Menaquinone 8 + NADPH => Menaquinol 8 + NADP+  (cytosol)
   Genes: WP_088133381.1

22. Dimethyl sulfoxide reductase (Demethylmenaquinol 8) (periplasm)
   2-Demethylmenaquinol 8 [cytosol] + Dimethyl sulfoxide [periplasm] => 2-Demethylmenaquinone 8 [cytosol] + Dimethyl sulfide [periplasm] + H2O [periplasm]

23. Glycerol-3-phosphate dehydrogenase (demethylmenaquinone-8), EC 1.1.99.5
   2-Demethylmenaquinone 8 + Glycerol 3-phosphate => 2-Demethylmenaquinol 8 + Dihydroxyacetone phosphate  (cytosol)
   Genes: (WP_088135082.1 and WP_088135312.1) or (WP_088135082.1 and WP_088135083.1 and WP_088135312.1)

24. Tetrathionate Dehydrogenase Demethylmenaquinol 8 periplasm
   2-Demethylmenaquinol 8 [cytosol] + Tetrathionate [periplasm] => 2-Demethylmenaquinone 8 [cytosol] + 2 H+ [periplasm] + 2 Thiosulfate [periplasm]

25. NADH dehydrogenase (demethylmenaquinone-8 & 0 protons)
   2-Demethylmenaquinone 8 + H+ + NADH => 2-Demethylmenaquinol 8 + NAD+  (cytosol)
   Genes: WP_021020102.1

26. Trimethylamine N-oxide reductase (demethylmenaquinol 8) (periplasm)
   2-Demethylmenaquinol 8 [cytosol] + H+ [periplasm] + Trimethylamine N-oxide [periplasm] => 2-Demethylmenaquinone 8 [cytosol] + H2O [periplasm] + Trimethylamine [periplasm]

27. Fumarate reductase
   Fumarate + Ubiquinol-8 => Ubiquinone-8 + Succinate  (cytosol)
   Genes: WP_021019573.1 and WP_088134060.1 and WP_088134062.1 and WP_088134063.1

28. Succinate dehydrogenase (irreversible)
   Ubiquinone-8 + Succinate => Fumarate + Ubiquinol-8  (cytosol)
   Genes: WP_088133321.1 and WP_088133322.1 and WP_088133323.1 and WP_088133324.1

Genes: WP_021021400.1, WP_021021401.1, WP_021021402.1, WP_021021404.1, WP_021021405.1, WP_021021406.1, WP_021021407.1, WP_027694350.1, WP_027694165.1, WP_088134438.1, WP_038184500.1, WP_088135145.1, WP_088135146.1, WP_088135319.1, WP_027694107.1, WP_021019573.1, WP_088134060.1, WP_088134062.1, WP_088134063.1, WP_021019567.1, WP_088135082.1, WP_088135312.1, WP_088135083.1, WP_088135054.1, WP_088135055.1, WP_088135056.1, WP_021020102.1, WP_088133381.1, WP_088133572.1, WP_027694309.1, WP_021019280.1, WP_088134778.1, WP_088133300.1, WP_088133321.1, WP_088133322.1, WP_088133323.1, WP_088133324.1, WP_021020471.1, WP_021021372.1, WP_088134747.1, WP_088134552.1